# Polycomb repressive complex - Drosophila erecta
KEGG pathway der03083
Organism: Drosophila erecta (Eukaryotes > Animals > Insects > Diptera)
The steps and any description are KEGG's general ones. This genome's genes are matched to them by orthology.
Class: Genetic Information Processing > Chromosome

Genes:
  E(z) (6546346): histone-lysine N-methyltransferase E(z) isoform X2 [K11430; EC 2.1.1.356]
  escl (6541581): polycomb protein esc [K11462]
  26526425: polycomb protein esc [K11462]
  Su(z)12 (6545760): polycomb protein Su(z)12 isoform X2 [K11463]
  Caf1-55 (6553175): probable histone-binding protein Caf1 isoform X1 [K10752]
  Pcl (6546998): polycomb protein Pcl [K11485]
  jing (6543083): zinc finger protein jing [K17452]
  Jarid2 (6545767): titin [K11478]
  calypso (6548522): ubiquitin carboxyl-terminal hydrolase calypso [K08588; EC 3.4.19.12]
  Asx (6549535): polycomb protein Asx isoform X1 [K11471]
  sxc (6542086): UDP-N-acetylglucosamine--peptide N-acetylglucosaminyltransferase 110 kDa subunit isoform X1 [K09667; EC 2.4.1.255]
  Hcf (6555815): host cell factor isoform X1 [K14966]
  6545819: zinc finger protein 648 [K09201]
  6555863: polycomb protein PHO isoform X1 [K09201]
  6555309: DNA N6-methyl adenine demethylase isoform X2 [K23219]
  FoxK (6543849): probable serine/threonine-protein kinase tsuA isoform X1 [K09404]
  Sce (6554448): E3 ubiquitin-protein ligase RING1 [K10695; EC 2.3.2.27]
  Psc (6546611): polycomb group protein Psc [K11459]
  Pc (6543620): polycomb group protein Pc [K11455]
  6555623: polyhomeotic-proximal chromatin protein isoform X1 [K11456]
  26526087: polyhomeotic-proximal chromatin protein isoform X1 [K11456]
  Scm (6552124): polycomb protein Scm [K11461]
  Sfmbt (6542267): polycomb protein Sfmbt isoform X1 [K26269]
  aurB (6543051): aurora kinase B [K11479; EC 2.7.11.1]
  eff (6552776): ubiquitin-conjugating enzyme E2-17 kDa [K06689; EC 2.3.2.23]
  6546205: ubiquitin-conjugating enzyme E2-24 kDa [K06689; EC 2.3.2.23]
  Usp16-45 (6550944): ubiquitin carboxyl-terminal hydrolase 45 [K11844; EC 3.4.19.12]
  RYBP (6547478): RING1 and YY1-binding protein A [K11468]
  Kdm2 (6552450): jmjC domain-containing histone demethylation protein 1 [K10276; EC 1.14.11.27]
  26526352: E3 ubiquitin ligase complex SCF subunit scon-3 [K03094]
  6546907: S-phase kinase-associated protein 1 [K03094]
  6547813: S-phase kinase-associated protein 1 [K03094]
  6547943: S-phase kinase-associated protein 1 [K03094]
  6550456: S-phase kinase-associated protein 1 [K03094]
  SkpA (6555691): S-phase kinase-associated protein 1 [K03094]
  Usp7 (6551297): ubiquitin carboxyl-terminal hydrolase 7 [K11838; EC 3.4.19.12]
  l(3)73Ah (6544223): polycomb group RING finger protein 3 [K11488]
  CkIIbeta2 (6547594): casein kinase II subunit beta' isoform X1 [K03115]
  CkIIbeta (6551262): casein kinase II subunit beta isoform X7 [K03115]
  Ssl (6548070): suppressor-of-stellate-like protein [K03115]
  wap (6549690): DDB1- and CUL4-associated factor 7 [K11805]
  6550334: testis-expressed protein 10 homolog [K14827]
  nej (6551725): histone acetyltransferase p300 isoform X2 [K04498; EC 2.3.1.48]
  Dp (6549363): transcription factor Dp [K04683]
  Max (6543554): protein max [K04453]
  l(3)mbt (6554608): uncharacterized protein LOC6554608 isoform X1 [K24387]
  HP1c (6554792): chromobox protein homolog 1 [K11586]
  wds (6555760): protein will die slowly [K14963]
  6546556: WD repeat-containing protein 5 [K14963]
  HDAC1 (6543948): histone deacetylase Rpd3 [K06067; EC 3.5.1.98]
